1-deoxy-D-xylulose 5-phosphate biosynthesis in Actibacterium atlanticum

Class: Metabolic intermediate biosynthesis. Proteins placed by automatic annotation (unreviewed entries).

Sub-pathway: 1-deoxy-D-xylulose 5-phosphate from D-glyceraldehyde 3-phosphate and pyruvate
Step 1 of 1: 1-deoxy-D-xylulose-5-phosphate synthase (EC 2.2.1.7). Genes: dxs (ATO10_08297, A0A058ZNI2)
  D-glyceraldehyde 3-phosphate + pyruvate + H(+) = 1-deoxy-D-xylulose 5-phosphate + CO2 [RHEA:12605]
